LPS lipid A biosynthesis in Roseicella aquatilis

Class: Bacterial outer membrane biogenesis. Proteins placed by automatic annotation (unreviewed entries).

Member: glucosamine-1-phosphate N-acetyltransferase (EC 2.3.1.157); UDP-N-acetylglucosamine diphosphorylase (EC 2.7.7.23). Genes: glmU (EXY23_23915, A0A4R4D472)
  alpha-D-glucosamine 1-phosphate + acetyl-CoA = N-acetyl-alpha-D-glucosamine 1-phosphate + CoA + H(+) [RHEA:13725]
  N-acetyl-alpha-D-glucosamine 1-phosphate + UTP + H(+) = UDP-N-acetyl-alpha-D-glucosamine + diphosphate [RHEA:13509]
Member: UDP-3-O-(3-hydroxymyristoyl)glucosamine N-acyltransferase (EC 2.3.1.191). Genes: lpxD (EXY23_22255, A0A4R4D6Y2)
  a UDP-3-O-[(3R)-3-hydroxyacyl]-alpha-D-glucosamine + a (3R)-hydroxyacyl-[ACP] = a UDP-2-N,3-O-bis[(3R)-3-hydroxyacyl]-alpha-D-glucosamine + holo-[ACP] + H(+) [RHEA:53836]
Member: lipid-A-disaccharide synthase (EC 2.4.1.182). Genes: lpxB (EXY23_00500, A0A4V2WM61)
  a lipid X + a UDP-2-N,3-O-bis[(3R)-3-hydroxyacyl]-alpha-D-glucosamine = a lipid A disaccharide + UDP + H(+) [RHEA:67828]
